D-glucarate degradation in Vreelandella sedimenti

Class: Carbohydrate acid metabolism. Proteins placed by automatic annotation (unreviewed entries).

Sub-pathway: 2,5-dioxopentanoate from D-glucarate
Step 2 of 2: 5-dehydro-4-deoxyglucarate dehydratase (EC 4.2.1.41). Genes: kdgD (HZU72_12465, A0A7Z0SM38)
  5-dehydro-4-deoxy-D-glucarate + H(+) = 2,5-dioxopentanoate + CO2 + H2O [RHEA:24608]
